Roseitalea-porphyridii (paromita98/RECONSTRUCTION-OF-GENOME-SCALE-METABOLIC-MODEL): L-aspartate degradation I
Organism: Roseitalea porphyridii
7 reactions and 4 genes.

- 2-Oxoglutarate + L-Aspartate ⇌ L-Glutamate + Oxaloacetate in the cytosol. L-Aspartate:2-oxoglutarate aminotransferase (EC 2.6.1.1), encoded by NZ_CP036532_1_2778055_2776874 or NZ_CP036532_1_3059299_3058163. KEGG R00355; MetaNetX MNXR96079.
- 2-Oxoglutarate + L-Phenylalanine ⇌ L-Glutamate + Phenylpyruvate in the cytosol. L-Phenylalanine:2-oxoglutarate aminotransferase (EC 2.6.1.1, 2.6.1.57, 2.6.1.27), encoded by NZ_CP036532_1_2003136_2001997 or NZ_CP036532_1_2778055_2776880 or NZ_CP036532_1_3059299_3058163. MetaNetX MNXR102631.
- 2-Oxoglutarate + L-Tyrosine ⇌ L-Glutamate + p-hydroxyphenylpyruvate in the cytosol. L-Tyrosine:2-oxoglutarate aminotransferase (EC 2.6.1.1), encoded by NZ_CP036532_1_2003136_2001997 or NZ_CP036532_1_2778055_2776874 or NZ_CP036532_1_3059299_3058163. KEGG R00734; MetaNetX MNXR105000.
- 2-Oxoglutarate + L-Cysteine ⇌ L-Glutamate + Mercaptopyruvate in the cytosol. L-Cysteine:2-oxoglutarate aminotransferase (EC 2.6.1.1), encoded by NZ_CP036532_1_2778055_2776874 or NZ_CP036532_1_3059299_3058163. KEGG R00895, R00896; MetaNetX MNXR96990.
- 2-Oxoglutarate + L-Cysteate ⇌ L-Glutamate + 3-Sulfopyruvate in the cytosol. L-Cysteate:2-oxoglutarate aminotransferase (EC 2.6.1.1), encoded by NZ_CP036532_1_2778055_2776874 or NZ_CP036532_1_3059299_3058163. KEGG R02433; MetaNetX MNXR95161.
- 2-Oxoglutarate + 3-Sulfinoalanine ⇌ L-Glutamate + 3-Sulfinopyruvate in the cytosol. 3-Sulfino-L-alanine:2-oxoglutarate aminotransferase (EC 2.6.1.1), encoded by NZ_CP036532_1_2778055_2776874 or NZ_CP036532_1_3059299_3058163. KEGG R02619; MetaNetX MNXR107620.
- 2-Oxoglutarate + (2S,4R)-2-amino-4-hydroxypentanedioate ⇌ L-Glutamate + (2R)-2-hydroxy-4-oxopentanedioate in the cytosol. L-erythro-4-Hydroxyglutamate:2-oxoglutarate aminotransferase (EC 2.6.1.1), encoded by NZ_CP036532_1_2778055_2776874 or NZ_CP036532_1_3059299_3058163.

Genes: NZ_CP036532_1_2778055_2776874, NZ_CP036532_1_3059299_3058163, NZ_CP036532_1_2003136_2001997, NZ_CP036532_1_2778055_2776880